Nicotinate and nicotinamide metabolism - Chitinophaga oryzae
KEGG pathway coy00760
Organism: Chitinophaga oryzae (Prokaryotes > Bacteria > Bacteroidota > Chitinophaga)
Projected from a reference pathway through KEGG orthologs, so not all of it need apply to this organism.
Class: Metabolism > Metabolism of cofactors and vitamins

## NAD biosynthesis, aspartate => quinolinate => NAD (module M00115, complete in this genome)
1) L-Aspartate => Iminoaspartate. L-Aspartate + Oxygen <=> Iminoaspartate + Hydrogen peroxide (R00481, EC 1.4.3.16). Catalysed by L-aspartate oxidase: nadB (HF329_24235).
2) Iminoaspartate => Quinolinate. Quinolinate + 2 H2O + Orthophosphate <=> Iminoaspartate + Glycerone phosphate (R04292, EC 2.5.1.72). Catalysed by quinolinate synthase: nadA (HF329_25345).
3) Quinolinate => Nicotinate D-ribonucleotide. Nicotinate D-ribonucleotide + Diphosphate + CO2 <=> Quinolinate + 5-Phospho-alpha-D-ribose 1-diphosphate (R03348, EC 2.4.2.19). Catalysed by nicotinate-nucleotide pyrophosphorylase (carboxylating): nadC (HF329_26795).
4) Nicotinate D-ribonucleotide <=> Deamino-NAD+. ATP + Nicotinate D-ribonucleotide <=> Diphosphate + Deamino-NAD+ (R03005, EC 2.7.7.1, 2.7.7.18). Catalysed by nicotinate-nucleotide adenylyltransferase: HF329_25145; bifunctional NMN adenylyltransferase/nudix hydrolase: HF329_26050.
5) Deamino-NAD+ => NAD+. ATP + Deamino-NAD+ + L-Glutamine + H2O <=> AMP + Diphosphate + NAD+ + L-Glutamate (R00257, EC 6.3.5.1). Catalysed by NAD+ synthase (glutamine-hydrolysing): HF329_28100.

## Further reactions
Succinate semialdehyde => Succinate. Succinate semialdehyde + NAD+ + H2O <=> Succinate + NADH + H+ (R00713, EC 1.2.1.16). Catalysed by succinate-semialdehyde dehydrogenase / glutarate-semialdehyde dehydrogenase: HF329_33425.
Succinate semialdehyde => Succinate. Succinate semialdehyde + NADP+ + H2O <=> Succinate + NADPH + H+ (R00714, EC 1.2.1.16, 1.2.1.79). Catalysed by succinate-semialdehyde dehydrogenase / glutarate-semialdehyde dehydrogenase: HF329_33425.
Nicotinate D-ribonucleotide <=> Nicotinate. Nicotinate D-ribonucleotide + Diphosphate + ADP + Orthophosphate <=> Nicotinate + 5-Phospho-alpha-D-ribose 1-diphosphate + ATP + H2O + H+ (R01724, EC 6.3.4.21). Catalysed by nicotinate phosphoribosyltransferase: pncB (HF329_08225).
Nicotinate D-ribonucleotide => Nicotinate D-ribonucleoside. Nicotinate D-ribonucleotide + H2O <=> Nicotinate D-ribonucleoside + Orthophosphate (R03346, EC 3.1.3.5). Catalysed by 5'-nucleotidase: HF329_11205; 5'-nucleotidase: HF329_03795; 5'/3'-nucleotidase: surE (HF329_29580).
Nicotinate D-ribonucleoside <=> Nicotinate. Nicotinate D-ribonucleoside + Orthophosphate <=> Nicotinate + alpha-D-Ribose 1-phosphate + H+ (R02295, EC 2.4.2.1). Catalysed by purine-nucleoside phosphorylase: HF329_31385.
Nicotinamide D-ribonucleotide <=> NAD+. ATP + Nicotinamide D-ribonucleotide <=> Diphosphate + NAD+ (R00137, EC 2.7.7.1, 2.7.7.18). Catalysed by nicotinate-nucleotide adenylyltransferase: HF329_25145; bifunctional NMN adenylyltransferase/nudix hydrolase: HF329_26050.
NAD+ => NADP+. ATP + NAD+ <=> ADP + NADP+ (R00104, EC 2.7.1.23). Catalysed by NAD+ kinase: HF329_23810.
NAD+ => Nicotinamide. NAD+ + Histone N6-acetyl-L-lysine + H2O <=> Nicotinamide + Histone-L-lysine + O-Acetyl-ADP-ribose + H+ (R10633, EC 2.3.1.286). Catalysed by NAD-dependent protein deacetylase/lipoamidase: HF329_08090.
NAD+ => Nicotinamide. NAD+ + Protein N6-acetyl-L-lysine + H2O <=> Nicotinamide + Protein lysine + O-Acetyl-ADP-ribose + H+ (R10634, EC 2.3.1.286). Catalysed by NAD-dependent protein deacetylase/lipoamidase: HF329_08090.
NAD+ <=> NADP+. NADPH + NAD+ + H+ <=> NADP+ + NADH + H+ (R13176, EC 7.1.1.1). Catalysed by proton-translocating NAD(P)+ transhydrogenase subunit alpha: HF329_18865, HF329_18870; proton-translocating NAD(P)+ transhydrogenase subunit beta: HF329_18860.
Nicotinamide D-ribonucleotide <=> Nicotinamide. Nicotinamide D-ribonucleotide + Diphosphate <=> Nicotinamide + 5-Phospho-alpha-D-ribose 1-diphosphate (R01271, EC 2.4.2.12). Catalysed by nicotinamide phosphoribosyltransferase: HF329_26045.
Nicotinamide D-ribonucleotide => Nicotinate D-ribonucleotide. Nicotinamide D-ribonucleotide + H2O <=> Nicotinate D-ribonucleotide + Ammonia (R02322, EC 3.5.1.42). Catalysed by nicotinamide-nucleotide amidase: HF329_04980.
Nicotinamide D-ribonucleotide => Nicotinamide-beta-riboside. Nicotinamide D-ribonucleotide + H2O <=> Nicotinamide-beta-riboside + Orthophosphate (R02323, EC 3.1.3.5). Catalysed by 5'-nucleotidase: HF329_11205; 5'-nucleotidase: HF329_03795; 5'/3'-nucleotidase: surE.
Nicotinamide-beta-riboside <=> Nicotinamide. Nicotinamide-beta-riboside + Orthophosphate <=> Nicotinamide + alpha-D-Ribose 1-phosphate (R02294, EC 2.4.2.1). Catalysed by purine-nucleoside phosphorylase: HF329_31385.

## Modules complete in this genome
NAD biosynthesis, aspartate => quinolinate => NAD (M00115)
